Gut microbiome atlas model msp_1340: genome-scale metabolic model of unclassified Butyricimonas (metagenomic species pangenome msp_1340)
An automatically built model of a metagenomic species pangenome from the Human Gut Microbiome Atlas. It has no gene rules.

The model has 1545 reactions, 1519 metabolites and 0 genes. Metabolites by compartment: cytosol 1375, boundary 143, extracellularC 1.
The model file names no subsystems; reactions are grouped by the subsystem or pathway that their identifiers have in BiGG, VMH, KEGG or MetaCyc, so a group may be only a fragment of its pathway.

Subsystems (reactions, genes):
- Reactions with no subsystem: 473, 0
- Transport: 154, 0
- Exchange and demand reactions: 134, 0
- Purine metabolism: 56, 0
- Fatty acid biosynthesis: 48, 0
- Pyrimidine metabolism: 42, 0
- Porphyrin and chlorophyll metabolism: 33, 0
- Alanine, aspartate and glutamate metabolism: 20, 0
- Arginine and proline metabolism: 20, 0
- Cysteine and methionine metabolism: 18, 0
- Valine, leucine and isoleucine degradation: 18, 0
- Glycolysis / Gluconeogenesis: 17, 0
- Glycine, serine and threonine metabolism: 17, 0
- Galactose metabolism: 17, 0
- One carbon pool by folate: 17, 0
- Aminoacyl-tRNA biosynthesis: 17, 0
- Nicotinate and nicotinamide metabolism: 16, 0
- Lysine biosynthesis: 16, 0
- Ubiquinone and other terpenoid-quinone biosynthesis: 16, 0
- Lipopolysaccharide biosynthesis: 15, 0
- Terpenoid backbone biosynthesis: 14, 0
- Folate biosynthesis: 13, 0
- Pentose phosphate pathway: 13, 0
- Starch and sucrose metabolism: 12, 0
- Pyruvate metabolism: 12, 0
- Phenylalanine, tyrosine and tryptophan biosynthesis: 12, 0
- Histidine metabolism: 12, 0
- Amino sugar and nucleotide sugar metabolism: 11, 0
- Glycerophospholipid metabolism: 11, 0
- Pantothenate and CoA biosynthesis: 10, 0
- Glycerolipid metabolism: 9, 0
- Drug metabolism - other enzymes: 9, 0
- Riboflavin metabolism: 8, 0
- Thiamine metabolism: 8, 0
- Fatty Acid Degradation: 8, 0
- Peptidoglycan biosynthesis: 8, 0
- Vitamin B6 metabolism: 7, 0
- Citrate cycle (TCA cycle): 7, 0
- Lysine degradation: 7, 0
- Fructose and mannose metabolism: 7, 0
- Propanoate metabolism: 7, 0
- Butanoate metabolism: 7, 0
- Streptomycin biosynthesis: 6, 0
- Glyoxylate and dicarboxylate metabolism: 5, 0
- Taurine and hypotaurine metabolism: 5, 0
- Glutathione metabolism: 5, 0
- Tryptophan metabolism: 5, 0
- Biotin metabolism: 5, 0
- Nitrogen metabolism: 4, 0
- D-Glutamine and D-glutamate metabolism: 4, 0
- Pentose and glucuronate interconversions: 4, 0
- beta-Alanine metabolism: 4, 0
- Phosphonate and phosphinate metabolism: 4, 0
- Phenylalanine metabolism: 4, 0
- Benzoate degradation: 4, 0
- Primary bile acid biosynthesis: 4, 0
- Sphingolipid metabolism: 4, 0
- Valine, leucine and isoleucine biosynthesis: 4, 0
- Chlorocyclohexane and chlorobenzene degradation: 4, 0
- Lipoic acid metabolism: 4, 0
- D-Alanine metabolism: 3, 0
- Sulfur metabolism: 3, 0
- Methane metabolism: 3, 0
- Inositol phosphate metabolism: 3, 0
- Cyanoamino acid metabolism: 3, 0
- Aminobenzoate degradation: 3, 0
- Chloroalkane and chloroalkene degradation: 3, 0
- Ether lipid metabolism: 3, 0
- alpha-Linolenic acid metabolism: 3, 0
- Carbon fixation in photosynthetic organisms: 2, 0
- Tyrosine metabolism: 2, 0
- Steroid hormone biosynthesis: 2, 0
- Ascorbate and aldarate metabolism: 2, 0
- enterobacterial common antigen biosynthesis: 2, 0
- Selenocompound metabolism: 2, 0
- Caprolactam degradation: 2, 0
- Arachidonic acid metabolism: 2, 0
- glycine betaine biosynthesis IV (from glycine): 2, 0
- superpathway of fatty acid biosynthesis II (plant): 2, 0
- Retinol metabolism: 2, 0
- (aminomethyl)phosphonate degradation: 1, 0
- nylon-6 oligomer degradation: 1, 0
- pyruvate fermentation to acetate and lactate I: 1, 0
- superoxide radicals degradation: 1, 0
- superpathway of chorismate metabolism: 1, 0
- pentose phosphate pathway (oxidative branch) I: 1, 0
- Synthesis and degradation of ketone bodies: 1, 0
- Biosynthesis of siderophore group nonribosomal peptides: 1, 0
- superpathway of (Kdo)2-lipid A biosynthesis: 1, 0
- succinoglycan biosynthesis: 1, 0
- sedoheptulose bisphosphate bypass: 1, 0
- D-galacturonate degradation II: 1, 0
- L-lysine biosynthesis I: 1, 0
- C5-Branched dibasic acid metabolism: 1, 0
- glycocholate metabolism (bacteria): 1, 0
- Tropane, piperidine and pyridine alkaloid biosynthesis: 1, 0
- D-Arginine and D-ornithine metabolism: 1, 0
- lactose degradation II: 1, 0
- poly(ribitol phosphate) wall teichoic acid biosynthesis I (B. subtilis): 1, 0
- acetyl-CoA fermentation to butanoate II: 1, 0
- Biosynthesis of ansamycins: 1, 0
- Bisphenol degradation: 1, 0
- Metabolism of xenobiotics by cytochrome P450: 1, 0
- colanic acid building blocks biosynthesis: 1, 0
- long-chain fatty acid activation: 1, 0
- N-Glycan biosynthesis: 1, 0
- S-adenosyl-L-methionine cycle I: 1, 0
- Glycosphingolipid biosynthesis - ganglio series: 1, 0
- hypusine biosynthesis: 1, 0
- UREA CYCLE: 1, 0
- Biosynthesis of unsaturated fatty acids: 1, 0
- Styrene degradation: 1, 0
- heptadecane biosynthesis: 1, 0
- 9-decynoate biosynthesis: 1, 0
- superpathway of cytosolic glycolysis (plants), pyruvate dehydrogenase and TCA cycle: 1, 0
- palmitate biosynthesis I (animals and fungi): 1, 0
- superpathway of methylglyoxal degradation: 1, 0
- spermine and spermidine degradation I: 1, 0
- ketogluconate metabolism: 1, 0
- ATP biosynthesis: 1, 0
- L-leucine degradation I: 1, 0

Biomass reaction Biomass_Bacteria: 54.613 H2O + 59.98 ATP + 0.001787 NAD + 4.5e-05 NADH + 0.000335 NADPH + 0.000112 NADP + 0.000168 CoA + 0.01128 NH3 + 0.000223 FAD + 0.000223 Pyridoxal phosphate + 0.000223 S-Adenosyl-L-methionine + 0.000279 Acetyl-CoA + 0.2557 L-Glutamate + 0.000223 Heme + 0.003008 Mn2+ + 0.5953 Glycine + 0.003008 Zn2+ + 0.4991 L-Alanine + 0.2091 GTP + 0.3334 L-Lysine + 0.2342 L-Aspartate + 0.000223 GSH + 0.00376 Sulfate + 0.2874 L-Arginine + 0.1298 CTP + 0.2557 L-Glutamine + 0.2097 L-Serine + 0.000223 TPP + 0.003008 Cu2+ + 0.1493 L-Methionine + 0.1401 UTP + 0.004512 Ca2+ + 0.05523 L-Tryptophan + 0.18 L-Phenylalanine + 0.134 L-Tyrosine + 3.1e-05 Malonyl-CoA + 9.8e-05 Succinyl-CoA + 0.08899 L-Cysteine + 0.000223 Tetrahydrofolate + 0.004512 Cl- + 0.4378 L-Leucine + 0.02481 dATP + 0.03327 Putrescine + 0.0921 L-Histidine + 0.000223 5-10-Methylenetetrahydrofolate + 0.2148 L-Proline + 0.2342 L-Asparagine + 0.003008 Co2+ + 0.4119 L-Valine + 0.2465 L-Threonine + 0.000223 10-Formyltetrahydrofolate + 0.000223 Chorismate + 0.000223 Riboflavin + 0.02561 dGTP + 0.007519 Mg + 0.006744 Spermidine + 0.2823 L-Isoleucine + 0.000223 5-Methyltetrahydrofolate + 0.02561 dCTP + 0.02481 TTP + 0.000223 Siroheme + 5.5e-05 Bactoprenyl diphosphate + 0.006767 Fe2+ + 0.006767 fe3 + 0.001345 two linked disacharide tripeptide murein units (uncrosslinked, middle of chain) + 0.000605 two disacharide linked murein units, tripeptide crosslinked tetrapeptide (A2pm->D-ala) (middle of chain) + 0.005381 two linked disacharide tetrapeptide murein units (uncrosslinked, middle of chain) + 0.005448 two disacharide linked murein units, tetrapeptide corsslinked tetrapeptide (A2pm->D-ala) (middle of chain) + 0.000673 three disacharide linked murein units (tetrapeptide crosslinked tetrapeptide (A2pm->D-ala) & tetrapeptide corsslinked tetrapeptide (A2pm->D-ala)) (middle of chain) => 59.81 ADP + 58.8062 Phosphate + 0.7498 PPi + 59.81 H+ + Biomass